Nucleotide excision repair - Coprothermobacter proteolyticus
KEGG pathway cpo03420
Organism: Coprothermobacter proteolyticus (Prokaryotes > Bacteria > Coprothermobacterota > Coprothermobacter)
Derived from the reference map by orthology, which does not show that the pathway is active here.
Class: Genetic Information Processing > Replication and repair

Genes
* COPRO5265_0762: transcription-repair coupling factor [K03723; EC 5.6.2.4]
* COPRO5265_0402: excinuclease ABC subunit A [K03701]
* COPRO5265_0696: excinuclease ABC subunit B [K03702]
* COPRO5265_1220: excinuclease ABC subunit C [K03703]
* COPRO5265_0057: ATP-dependent DNA helicase PcrA [K03657; EC 5.6.2.4]
* ligA (COPRO5265_0132): NAD-dependent DNA ligase LigA [K01972; EC 6.5.1.2]
